Polypeptide chain elongation in Tenacibaculum caenipelagi

Class: Protein biosynthesis. Proteins placed by automatic annotation (unreviewed entries).

Other members. Genes: efp (DFQ07_1954, A0A4R6TBG3)
